Pathway: Glyoxylate and dicarboxylate metabolism - Glaciimonas sp. PAMC28666
KEGG pathway glc00630
Organism: Glaciimonas sp. PAMC28666 (Prokaryotes > Bacteria > Betaproteobacteria > Glaciimonas)
Projected from a reference pathway through KEGG orthologs, so not all of it need apply to this organism.
Class: Metabolism > Carbohydrate metabolism

Glyoxylate cycle (module M00012, complete in this genome)
Step 1: Acetyl-CoA + Oxaloacetate <=> Citrate. Citrate + CoA <=> Acetyl-CoA + H2O + Oxaloacetate (R00351, EC 2.3.3.1). Catalysed by citrate synthase: gltA (JQN73_19970).
Step 2: Citrate <=> cis-Aconitate. Citrate <=> cis-Aconitate + H2O (R01325, EC 4.2.1.3). Catalysed by aconitate hydratase: acnA (JQN73_19920).
Step 3: cis-Aconitate <=> Isocitrate. Isocitrate <=> cis-Aconitate + H2O (R01900, EC 4.2.1.3). Catalysed by aconitate hydratase: acnA.
Step 4: Isocitrate => Glyoxylate. Isocitrate <=> Succinate + Glyoxylate (R00479, EC 4.1.3.1). Catalysed by isocitrate/methylisocitrate lyase: JQN73_09745.
Step 5: Acetyl-CoA + Glyoxylate <=> (S)-Malate. (S)-Malate + CoA <=> Acetyl-CoA + H2O + Glyoxylate (R00472, EC 2.3.3.9). Catalysed by malate synthase: JQN73_00280.
Step 6: (S)-Malate <=> Oxaloacetate. (S)-Malate + NAD+ <=> Oxaloacetate + NADH + H+ (R00342, EC 1.1.1.37). Catalysed by malate dehydrogenase: JQN73_19935.

Photorespiration (module M00532, partly present)
Step 1: D-Ribulose 1,5-bisphosphate => 2-Phosphoglycolate + 3-Phospho-D-glycerate. Reaction R03140. No gene is listed for this step.
Step 2: 2-Phosphoglycolate => Glycolate. 2-Phosphoglycolate + H2O <=> Glycolate + Orthophosphate (R01334, EC 3.1.3.18). Catalysed by phosphoglycolate phosphatase: JQN73_03530, JQN73_11815, JQN73_20650.
Step 3: Glycolate + Oxygen <=> Glyoxylate + Hydrogen peroxide (R00475, EC 1.1.3.15). Catalysed by glycolate dehydrogenase FAD-linked subunit: JQN73_12020; glycolate dehydrogenase FAD-binding subunit: glcE (JQN73_12025); glycolate dehydrogenase iron-sulfur subunit: glcF (JQN73_12030).
Step 4: Hydrogen peroxide => Oxygen. 2 Hydrogen peroxide <=> Oxygen + 2 H2O (R00009, EC 1.11.1.6). Catalysed by catalase: JQN73_03660, JQN73_17655, JQN73_18575.
Step 5: From the product of step 3: Glyoxylate + L-Glutamate => 2-Oxoglutarate + Glycine. Glycine + 2-Oxoglutarate <=> Glyoxylate + L-Glutamate (R00372, EC 2.6.1.44). Catalysed by alanine-glyoxylate transaminase / serine-glyoxylate transaminase / serine-pyruvate transaminase: JQN73_06310.
  Alternative to step 5: Glyoxylate => Glycine. L-Alanine + Glyoxylate <=> Pyruvate + Glycine (R00369, EC 2.6.1.44). Catalysed by alanine-glyoxylate transaminase / serine-glyoxylate transaminase / serine-pyruvate transaminase: JQN73_06310.
Step 6: Glycine => L-Serine. 5,10-Methylenetetrahydrofolate + Glycine + H2O <=> Tetrahydrofolate + L-Serine (R00945, EC 2.1.2.1). Catalysed by glycine hydroxymethyltransferase: JQN73_14420, JQN73_15165.
Step 7: L-Serine + Glyoxylate <=> Hydroxypyruvate + Glycine (R00588, EC 2.6.1.45). Catalysed by alanine-glyoxylate transaminase / serine-glyoxylate transaminase / serine-pyruvate transaminase: JQN73_06310.
Step 8: Hydroxypyruvate => D-Glycerate. D-Glycerate + NAD+ <=> Hydroxypyruvate + NADH + H+ (R01388, EC 1.1.1.81). Catalysed by glyoxylate/hydroxypyruvate/2-ketogluconate reductase: JQN73_08210, JQN73_17185; glyoxylate/hydroxypyruvate reductase: JQN73_09110. Alternatively: D-Glycerate + NADP+ <=> Hydroxypyruvate + NADPH + H+ (R01392, EC 1.1.1.79, 1.1.1.81). Catalysed by glyoxylate/hydroxypyruvate/2-ketogluconate reductase: JQN73_08210, JQN73_17185; glyoxylate/hydroxypyruvate reductase: JQN73_09110.
Step 9: D-Glycerate => 3-Phospho-D-glycerate. Reaction R01514. No gene is listed for this step.
Step 10: From the product of step 7: Glycine => Ammonia. Glycine + Tetrahydrofolate + NAD+ <=> 5,10-Methylenetetrahydrofolate + Ammonia + CO2 + NADH + H+ (R01221, EC 1.4.1.27). Catalysed by glycine cleavage system P protein (glycine dehydrogenase): gcvP (JQN73_21610); dihydrolipoyl dehydrogenase: lpdA (JQN73_13630), lpdA (JQN73_19985); glycine cleavage system T protein (aminomethyltransferase): gcvT (JQN73_21600); glycine cleavage system H protein: gcvH (JQN73_18100), gcvH (JQN73_21615).

Further reactions
  Acetyl-CoA => Acetoacetyl-CoA. 2 Acetyl-CoA <=> CoA + Acetoacetyl-CoA (R00238, EC 2.3.1.9). Catalysed by acetyl-CoA C-acetyltransferase: JQN73_03230, JQN73_09045, JQN73_12590, JQN73_12760, JQN73_12765, JQN73_16800, JQN73_21765.
  Acetoacetyl-CoA => (R)-3-Hydroxybutanoyl-CoA. (R)-3-Hydroxybutanoyl-CoA + NADP+ <=> Acetoacetyl-CoA + NADPH + H+ (R01977, EC 1.1.1.36). Catalysed by acetoacetyl-CoA reductase: phbB (JQN73_04330), JQN73_00435.
  Glyoxylate => 2-Hydroxy-3-oxopropanoate. 2 Glyoxylate <=> 2-Hydroxy-3-oxopropanoate + CO2 (R00013, EC 4.1.1.47). Catalysed by tartronate-semialdehyde synthase: gcl (JQN73_14065).
  Formate <=> CO2. Formate + NAD+ <=> H+ + CO2 + NADH (R00519, EC 1.17.1.9). Catalysed by formate dehydrogenase major subunit: fdhF (JQN73_13040), fdnG (JQN73_21430); formate dehydrogenase iron-sulfur subunit: JQN73_13035, fdxH (JQN73_21425); formate dehydrogenase subunit delta: JQN73_13050; formate dehydrogenase subunit gamma: JQN73_13030, JQN73_21420.
  Oxalyl-CoA => Formyl-CoA. Oxalyl-CoA <=> Formyl-CoA + CO2 (R01908, EC 4.1.1.8). Catalysed by oxalyl-CoA decarboxylase: oxc (JQN73_16305), oxc (JQN73_16325).
  Glycolate <=> Glyoxylate. Glycolate + NADP+ <=> Glyoxylate + NADPH + H+ (R00465, EC 1.1.1.79). Catalysed by glyoxylate/hydroxypyruvate/2-ketogluconate reductase: JQN73_08210, JQN73_17185; glyoxylate/hydroxypyruvate reductase: JQN73_09110.
  Glycolate => Glyoxylate. Glycolate + Acceptor <=> Glyoxylate + Reduced acceptor (R00476, EC 1.1.99.14). Catalysed by glycolate dehydrogenase FAD-linked subunit: JQN73_12020; glycolate dehydrogenase FAD-binding subunit: glcE; glycolate dehydrogenase iron-sulfur subunit: glcF.
  Hydroxypyruvate <=> 2-Hydroxy-3-oxopropanoate (R01394, EC 5.3.1.22). Catalysed by hydroxypyruvate isomerase: hyi (JQN73_14070).
  D-Glycerate <=> 2-Hydroxy-3-oxopropanoate. D-Glycerate + NAD+ <=> 2-Hydroxy-3-oxopropanoate + NADH + H+ (R01745, EC 1.1.1.60). Catalysed by 2-hydroxy-3-oxopropionate reductase: JQN73_01205, glxR (JQN73_14075), JQN73_21985.
  D-Glycerate <=> 2-Hydroxy-3-oxopropanoate. D-Glycerate + NADP+ <=> 2-Hydroxy-3-oxopropanoate + NADPH + H+ (R01747, EC 1.1.1.60). Catalysed by 2-hydroxy-3-oxopropionate reductase: JQN73_01205, glxR, JQN73_21985.
  D-Glycerate => 2-Phospho-D-glycerate. D-Glycerate + ATP <=> 2-Phospho-D-glycerate + ADP (R08572, EC 2.7.1.165). Catalysed by glycerate 2-kinase: JQN73_14080.
  Acetate => Acetyl-CoA. ATP + Acetate + CoA <=> AMP + Diphosphate + Acetyl-CoA (R00235, EC 6.2.1.1). Catalysed by acetyl-CoA synthetase: acs (JQN73_02930), JQN73_15290, JQN73_20160.
  4-Hydroxy-2-oxoglutarate <=> Pyruvate + Glyoxylate (R00470, EC 4.1.3.42). Catalysed by 2-dehydro-3-deoxyphosphogluconate aldolase / (4S)-4-hydroxy-2-oxoglutarate aldolase: eda (JQN73_02825).
  N-Formylderivatives => Formate. 10-Formyltetrahydrofolate + H2O <=> Formate + Tetrahydrofolate (R00944, EC 3.5.1.10). Catalysed by formyltetrahydrofolate deformylase: purU (JQN73_03755), purU (JQN73_15245).
  meso-Tartaric acid <=> 2-Hydroxy-3-oxosuccinate. meso-Tartaric acid + NAD+ <=> 2-Hydroxy-3-oxosuccinate + NADH + H+ (R02545, EC 1.1.1.93). Catalysed by tartrate dehydrogenase/decarboxylase / D-malate dehydrogenase: JQN73_09575, JQN73_16955.
  (R,R)-Tartaric acid <=> 2-Hydroxy-3-oxosuccinate. (R,R)-Tartaric acid + NAD+ <=> 2-Hydroxy-3-oxosuccinate + NADH + H+ (R06180, EC 1.1.1.93). Catalysed by tartrate dehydrogenase/decarboxylase / D-malate dehydrogenase: JQN73_09575, JQN73_16955.

Compounds on the reference map, across all species
Oxygen; CO2; Ammonia; Pyruvate; Acetyl-CoA; L-Glutamate; 2-Oxoglutarate; Hydrogen peroxide; Acetate; Oxaloacetate; Glycine; Succinate; Glyoxylate; Formate; L-Glutamine; L-Serine; Succinyl-CoA; Propanoyl-CoA; Glycerone phosphate; Butanoyl-CoA; (S)-Malate; Citrate; Glycolate; Hydroxypyruvate; 3-Phospho-D-glycerate; Oxalate; D-Glycerate; Glycolaldehyde; Isocitrate; Oxalyl-CoA; Acetoacetyl-CoA; cis-Aconitate; meso-Tartaric acid; 2-Phospho-D-glycerate; (S)-Methylmalonyl-CoA; Formyl-CoA; Crotonoyl-CoA; Pentanoyl-CoA; (R,R)-Tartaric acid; Dihydroxyfumarate; 2-Phosphoglycolate; 4-Hydroxy-2-oxoglutarate; 2-Hydroxy-3-oxopropanoate; D-Ribulose 1,5-bisphosphate; (R)-Methylmalonyl-CoA; Ethylene glycol; Mesaconate; 3-Ethylmalate; 3-Oxalomalate; 3-Propylmalate; Formyl phosphate; 2-Hydroxy-3-oxoadipate; 2-Hydroxy-3-oxosuccinate; trans-2,3-Epoxysuccinate; (R)-3-Hydroxybutanoyl-CoA; L-threo-3-Methylaspartate; L-Malyl-CoA; L-erythro-3-Methylmalyl-CoA; 2-Methylfumaryl-CoA; N-Formylderivatives; (2S)-Ethylmalonyl-CoA; (2S)-Methylsuccinyl-CoA; (2R)-Ethylmalonyl-CoA; D-Ribulose 1-phosphate

Modules complete in this genome
  Glyoxylate cycle (M00012)
  Glycine cleavage system (M00621)

Related pathways
  Glycolysis / Gluconeogenesis; Citrate cycle (TCA cycle); Pentose phosphate pathway; Ascorbate and aldarate metabolism; Fatty acid degradation; Purine metabolism; Alanine, aspartate and glutamate metabolism; Glycine, serine and threonine metabolism; Pyruvate metabolism; Carbon fixation by Calvin cycle; Vitamin B6 metabolism; Nitrogen metabolism
